Bacillus phage Gemini
=====================

Carbohydrate-active enzymes of this genome, by CAZy family (locus or protein name [GenBank protein]).
Taxonomy ID: 1273743
Lineage: Viruses; Duplodnaviria; Heunggongvirae; Uroviricota; Caudoviricetes; Caudoviricetes incertae sedis; Ehrlichviridae; Andromedavirus; Andromedavirus andromeda
Carbohydrate-Binding Modules (CBM) in 1 proteins

CBM50+CBM50 (1): GEMINI_32 [AGE60871.1]